Phenylacetate degradation in Jeotgalibacillus proteolyticus

Class: Aromatic compound metabolism. Proteins placed by automatic annotation (unreviewed entries).

Member: phenylacetate--CoA ligase (EC 6.2.1.30). Genes: C4B60_02610 (A0A2S5GH34)
  2-phenylacetate + ATP + CoA = phenylacetyl-CoA + AMP + diphosphate [RHEA:20956]
